Photosynthesis > photophosphorylation > photosystem II > assembly > assembly factor (Psb29)
Hordeum vulgare, MapMan bin assignment (PLAZA 5.0)

Identifier: 1.1.1.3.10
Parent bin: Photosynthesis > photophosphorylation > photosystem II > assembly

Genes assigned to this bin (1):
- Horvu_MOREX_2H01G275300
